Carotenoid biosynthesis - Sulfuritalea hydrogenivorans
KEGG pathway shd00906
Organism: Sulfuritalea hydrogenivorans (Prokaryotes > Bacteria > Betaproteobacteria > Sulfuritalea)
Genes are placed on KEGG's reference pathway by orthology. The organism may not use every step.
Class: Metabolism > Metabolism of terpenoids and polyketides

## Reactions
Geranylgeranyl diphosphate => Prephytoene diphosphate. 2 Geranylgeranyl diphosphate <=> Diphosphate + Prephytoene diphosphate (R02065, EC 2.5.1.32). Catalysed by 15-cis-phytoene synthase: SUTH_02460.
Prephytoene diphosphate => 15-cis-Phytoene. Prephytoene diphosphate <=> Diphosphate + 15-cis-Phytoene (R04218, EC 2.5.1.32). Catalysed by 15-cis-phytoene synthase: SUTH_02460.
Prephytoene diphosphate => 15-cis-Phytoene. Prephytoene diphosphate <=> all-trans-Phytoene + Diphosphate (R07270, EC 2.5.1.32). Catalysed by 15-cis-phytoene synthase: SUTH_02460.
